One subsystem of Path2Models BMID000000140588, a genome-scale metabolic model of Frankia sp. (strain EAN1pec): 38 reactions and 36 genes.
The model assigns no subsystems; reactions are grouped by the KEGG pathway of their KEGG reaction, so a group may be only a fragment of its pathway. Arrows are two-way because the pipeline did not curate directions.

- Oleoyl-[acyl-carrier protein] + 2 H2O + an oxidized electron acceptor <-> Octadecanoyl-[acyl-carrier protein] + AH2 + dioxygen in the intracellular. Acyl-[acyl-carrier-protein],hydrogen-donor:oxygen oxidoreductase (EC 1.14.19.2), encoded by Franean1_6505 or Franean1_0771 or Franean1_1907 or Franean1_4191.
- H(+) + NADH(2-) + (2E)-Octadecenoyl-[acp] <-> Octadecanoyl-[acyl-carrier protein] + NAD(+) in the intracellular. R07765 (EC 1.3.1.93), encoded by Franean1_2226.
- H(+) + NADH(2-) + trans-Hexadec-2-enoyl-[acp] <-> NAD(+) + palmitoyl-[acyl-carrier protein] in the intracellular. Hexadecanoyl-[acyl-carrier protein]:malonyl-CoA C-acyltransferase(decarboxylating, oxoacyl- and enoyl-reducing) (EC 1.3.1.9, 2.3.1.86), encoded by Franean1_2226.
- CO(2) + 3-Oxostearoyl-[acp] + holo-[acyl-carrier protein] <-> carboxyacetyl-[acyl-carrier protein] + palmitoyl-[acyl-carrier protein] in the intracellular. R07762 (EC 2.3.1.179, 2.3.1.199, 2.3.1.41), encoded by Franean1_1262 or Franean1_5754.
- 2 H2O + an oxidized electron acceptor + Hexadecenoyl-[acyl-carrier protein] <-> AH2 + dioxygen + palmitoyl-[acyl-carrier protein] in the intracellular. R08161 (EC 1.14.19.2), encoded by Franean1_6505.
- H(+) + trans-Hexadec-2-enoyl-[acp] + NADPH <-> NADP(+) + palmitoyl-[acyl-carrier protein] in the intracellular. Hexadecanoyl-[acyl-carrier protein:malonyl-CoA C-acyltransferase(decarboxylating, oxoacyl- and enoyl-reducing and thioester-hydrolysing) (EC 1.3.1.10, 2.3.1.85), encoded by Franean1_2226.
- H(+) + 3-Oxostearoyl-[acp] + NADPH <-> 3-Hydroxyoctadecanoyl-[acp] + NADP(+) in the intracellular. R07763 (EC 1.1.1.100), encoded by Franean1_2230 or Franean1_2395 or Franean1_2699 or Franean1_3110 or Franean1_3233 or Franean1_3927 or Franean1_4114 or Franean1_6237.
- H(+) + 3-oxopalmitoyl-[acyl-carrier protein] + NADPH <-> (3R)-3-Hydroxypalmitoyl-[acyl-carrier protein] + NADP(+) in the intracellular. (3R)-3-Hydroxypalmitoyl-[acyl-carrier-protein]:NADP+ oxidoreductase (EC 1.1.1.100, 2.3.1.85, 2.3.1.86), encoded by Franean1_2230 or Franean1_2395 or Franean1_2699 or Franean1_3110 or Franean1_3233 or Franean1_3927 or Franean1_4114 or Franean1_6237.
- H(+) + 3-Oxotetradecanoyl-[acp] + NADPH <-> (3R)-3-Hydroxytetradecanoyl-[acyl-carrier protein] + NADP(+) in the intracellular. (3R)-3-Hydroxytetradecanoyl-[acyl-carrier-protein]:NADP+ oxidoreductase (EC 1.1.1.100, 2.3.1.85, 2.3.1.86), encoded by Franean1_2230 or Franean1_2395 or Franean1_2699 or Franean1_3110 or Franean1_3233 or Franean1_3927 or Franean1_4114 or Franean1_6237.
- H(+) + 3-Oxododecanoyl-[acp] + NADPH <-> (R)-3-Hydroxydodecanoyl-[acp] + NADP(+) in the intracellular. (3R)-3-Hydroxydodecanoyl-[acyl-carrier-protein]:NADP+ oxidoreductase (EC 1.1.1.100, 2.3.1.85, 2.3.1.86), encoded by Franean1_2230 or Franean1_2395 or Franean1_2699 or Franean1_3110 or Franean1_3233 or Franean1_3927 or Franean1_4114 or Franean1_6237.
- H(+) + 3-Oxodecanoyl-[acp] + NADPH <-> (3R)-3-Hydroxydecanoyl-[acyl-carrier protein] + NADP(+) in the intracellular. (3R)-3-Hydroxydecanoyl-[acyl-carrier-protein]:NADP+ oxidoreductase (EC 1.1.1.100, 2.3.1.85, 2.3.1.86), encoded by Franean1_2230 or Franean1_2395 or Franean1_2699 or Franean1_3110 or Franean1_3233 or Franean1_3927 or Franean1_4114 or Franean1_6237.
- H(+) + 3-Oxooctanoyl-[acp] + NADPH <-> (3R)-3-Hydroxyoctanoyl-[acyl-carrier protein] + NADP(+) in the intracellular. (3R)-3-Hydroxyoctanoyl-[acyl-carrier-protein]:NADP+ oxidoreductase (EC 1.1.1.100, 2.3.1.85, 2.3.1.86), encoded by Franean1_2230 or Franean1_2395 or Franean1_2699 or Franean1_3110 or Franean1_3233 or Franean1_3927 or Franean1_4114 or Franean1_6237.
- H(+) + 3-Oxohexanoyl-[acp] + NADPH <-> (R)-3-Hydroxyhexanoyl-[acp] + NADP(+) in the intracellular. (3R)-3-Hydroxyhexanoyl-[acyl-carrier-protein]:NADP+ oxidoreductase (EC 1.1.1.100, 2.3.1.85, 2.3.1.86), encoded by Franean1_2230 or Franean1_2395 or Franean1_2699 or Franean1_3110 or Franean1_3233 or Franean1_3927 or Franean1_4114 or Franean1_6237.
- H(+) + acetoacetyl-[acyl-carrier protein] + NADPH <-> NADP(+) + (3R)-3-Hydroxybutanoyl-[acyl-carrier protein] in the intracellular. (3R)-3-Hydroxybutanoyl-[acyl-carrier protein]:NADP+ oxidoreductase (EC 1.1.1.100, 2.3.1.85, 2.3.1.86), encoded by Franean1_2230 or Franean1_2395 or Franean1_2699 or Franean1_3110 or Franean1_3233 or Franean1_3927 or Franean1_4114 or Franean1_6237.
- H(+) + trans-Tetradec-2-enoyl-[acp] + NADPH <-> NADP(+) + myristoyl-[acyl-carrier protein] in the intracellular. Tetradecanoyl-[acyl-carrier protein]:malonyl-CoA C-acyltransferase(decarboxylating, oxoacyl- and enoyl-reducing and thioester-hydrolysing) (EC 1.3.1.10, 2.3.1.85), encoded by Franean1_2226.
- CO(2) + 3-oxopalmitoyl-[acyl-carrier protein] + holo-[acyl-carrier protein] <-> carboxyacetyl-[acyl-carrier protein] + myristoyl-[acyl-carrier protein] in the intracellular. Tetradecanoyl-[acyl-carrier protein]:malonyl-[acyl-carrier-protein] C-acyltransferase (decarboxylating) (EC 2.3.1.179, 2.3.1.180, 2.3.1.41, 2.3.1.85, 2.3.1.86), encoded by Franean1_1262 or Franean1_5754.
- acetyl-[acyl-carrier protein] + carboxyacetyl-[acyl-carrier protein] <-> acetoacetyl-[acyl-carrier protein] + CO(2) + holo-[acyl-carrier protein] in the intracellular. Acyl-[acyl-carrier-protein]:malonyl-[acyl-carrier-protein] C-acyltransferase (decarboxylating) (EC 2.3.1.179, 2.3.1.180, 2.3.1.41, 2.3.1.85, 2.3.1.86), encoded by Franean1_1264 or Franean1_3487 or Franean1_3614 or Franean1_4851 or Franean1_5756 or Franean1_1262 or Franean1_5754.
- CoA + acetyl-[acyl-carrier protein] <-> acetyl-CoA(4-) + holo-[acyl-carrier protein] in the intracellular. acetyl-CoA:[acyl-carrier-protein] S-acetyltransferase (EC 2.3.1.179, 2.3.1.180, 2.3.1.38, 2.3.1.41, 2.3.1.85, 2.3.1.86), encoded by Franean1_1264 or Franean1_3487 or Franean1_3614 or Franean1_4851 or Franean1_5756.
- CO(2) + 3-Oxotetradecanoyl-[acp] + holo-[acyl-carrier protein] <-> carboxyacetyl-[acyl-carrier protein] + a dodecanoyl-[acp] in the intracellular. dodecanoyl-[acyl-carrier-protein]:malonyl-[acyl-carrier-protein] C-acyltransferase (decarboxylating) (EC 2.3.1.179, 2.3.1.180, 2.3.1.41, 2.3.1.85, 2.3.1.86), encoded by Franean1_1262 or Franean1_5754.
- H(+) + NADH(2-) + trans-Dodec-2-enoyl-[acp] <-> a dodecanoyl-[acp] + NAD(+) in the intracellular. Dodecanoyl-[acyl-carrier protein]:malonyl-CoA C-acyltransferase(decarboxylating, oxoacyl- and enoyl-reducing) (EC 1.3.1.9, 2.3.1.86), encoded by Franean1_2226.
- H(+) + trans-Dodec-2-enoyl-[acp] + NADPH <-> NADP(+) + a dodecanoyl-[acp] in the intracellular. Dodecanoyl-[acyl-carrier protein]: malonyl-CoA C-acyltransferase(decarboxylating, oxoacyl- and enoyl-reducing and thioester-hydrolysing) (EC 1.3.1.10, 2.3.1.85), encoded by Franean1_2226.
- H2O + a dodecanoyl-[acp] <-> H(+) + laurate + holo-[acyl-carrier protein] in the intracellular. Dodecanoyl-[acyl-carrier-protein] hydrolase (EC 3.1.2.14, 3.1.2.21), no gene assigned.
- CO(2) + 3-Oxododecanoyl-[acp] + holo-[acyl-carrier protein] <-> decanoyl-[acyl-carrier protein] + carboxyacetyl-[acyl-carrier protein] in the intracellular. Decanoyl-[acyl-carrier protein]:malonyl-[acyl-carrier-protein] C-acyltransferase (decarboxylating) (EC 2.3.1.179, 2.3.1.180, 2.3.1.41, 2.3.1.85, 2.3.1.86), encoded by Franean1_1262 or Franean1_5754.
- H(+) + NADH(2-) + trans-Dec-2-enoyl-[acp] <-> decanoyl-[acyl-carrier protein] + NAD(+) in the intracellular. Decanoyl-[acyl-carrier protein]:malonyl-CoA C-acyltransferase(decarboxylating, oxoacyl- and enoyl-reducing) (EC 1.3.1.9, 2.3.1.86), encoded by Franean1_2226.
- H(+) + trans-Dec-2-enoyl-[acp] + NADPH <-> decanoyl-[acyl-carrier protein] + NADP(+) in the intracellular. Decanoyl-[acyl-carrier protein]:malonyl-CoA C-acyltransferase(decarboxylating, oxoacyl- and enoyl-reducing and thioester-hydrolysing) (EC 1.3.1.10, 2.3.1.85), encoded by Franean1_2226.
- H(+) + trans-Oct-2-enoyl-[acp] + NADPH <-> NADP(+) + octanoyl-[acyl-carrier protein] in the intracellular. Octanoyl-[acyl-carrier protein]:malonyl-CoA C-acyltransferase(decarboxylating, oxoacyl- and enoyl-reducing and thioester-hydrolysing) (EC 1.3.1.10, 2.3.1.85), encoded by Franean1_2226.
- H(+) + trans-Hex-2-enoyl-[acp] + NADPH <-> Hexanoyl-[acp] + NADP(+) in the intracellular. Hexanoyl-[acyl-carrier protein]:oxoacyl- and enoyl-reducing and thioester-hydrolysing) (EC 1.3.1.10, 2.3.1.85), encoded by Franean1_2226.
- CO(2) + 3-Oxooctanoyl-[acp] + holo-[acyl-carrier protein] <-> carboxyacetyl-[acyl-carrier protein] + Hexanoyl-[acp] in the intracellular. hexanoyl-[acyl-carrier protein]:malonyl-[acyl-carrier-protein] C-acyltransferase (decarboxylating) (EC 2.3.1.179, 2.3.1.180, 2.3.1.41, 2.3.1.85, 2.3.1.86), encoded by Franean1_1262 or Franean1_5754.
- H(+) + NADH(2-) + trans-Hex-2-enoyl-[acp] <-> Hexanoyl-[acp] + NAD(+) in the intracellular. Hexanoyl-[acyl-carrier protein]:malonyl-CoA C-acyltransferase(decarboxylating, oxoacyl- and enoyl-reducing) (EC 1.3.1.9, 2.3.1.86), encoded by Franean1_2226.
- H(+) + NADH(2-) + trans-Tetradec-2-enoyl-[acp] <-> myristoyl-[acyl-carrier protein] + NAD(+) in the intracellular. Tetradecanoyl-[acyl-carrier protein]:malonyl-CoA C-acyltransferase(decarboxylating, oxoacyl- and enoyl-reducing) (EC 1.3.1.9, 2.3.1.86), encoded by Franean1_2226.
- H(+) + NADH(2-) + trans-Oct-2-enoyl-[acp] <-> NAD(+) + octanoyl-[acyl-carrier protein] in the intracellular. Octanoyl-[acyl-carrier protein]:malonyl-CoA C-acyltransferase(decarboxylating, oxoacyl- and enoyl-reducing) (EC 1.3.1.9, 2.3.1.86), encoded by Franean1_2226.
- H(+) + NADH(2-) + But-2-enoyl-[acyl-carrier protein] <-> Butyryl-[acp] + NAD(+) in the intracellular. Butyryl-[acyl-carrier protein]:malonyl-CoA C-acyltransferase(decarboxylating, oxoacyl- and enoyl-reducing) (EC 1.3.1.9, 2.3.1.86), encoded by Franean1_2226.
- CO(2) + 3-Oxohexanoyl-[acp] + holo-[acyl-carrier protein] <-> carboxyacetyl-[acyl-carrier protein] + Butyryl-[acp] in the intracellular. butyryl-[acyl-carrier protein]:malonyl-[acyl-carrier-protein] C-acyltransferase (decarboxylating) (EC 2.3.1.179, 2.3.1.180, 2.3.1.41, 2.3.1.85, 2.3.1.86), encoded by Franean1_1262 or Franean1_5754.
- H(+) + But-2-enoyl-[acyl-carrier protein] + NADPH <-> Butyryl-[acp] + NADP(+) in the intracellular. Butyryl-[acyl-carrier protein]:malonyl-CoA C-acyltransferase(decarboxylating, oxoacyl- and enoyl-reducing and thioester-hydrolysing) (EC 1.3.1.10), encoded by Franean1_2226.
- CO(2) + 3-Oxodecanoyl-[acp] + holo-[acyl-carrier protein] <-> carboxyacetyl-[acyl-carrier protein] + octanoyl-[acyl-carrier protein] in the intracellular. Octanoyl-[acyl-carrier protein]:malonyl-[acyl-carrier-protein] C-acyltransferase (decarboxylating) (EC 2.3.1.179, 2.3.1.180, 2.3.1.41, 2.3.1.85, 2.3.1.86), encoded by Franean1_1262 or Franean1_5754.
- CoA + carboxyacetyl-[acyl-carrier protein] <-> malonyl-CoA(5-) + holo-[acyl-carrier protein] in the intracellular. Malonyl-CoA:[acyl-carrier-protein] S-malonyltransferase (EC 2.3.1.0, 2.3.1.39, 2.3.1.85, 2.3.1.86), encoded by Franean1_1265.
- H(+) + malonyl-CoA(5-) + ADP + phosphate <-> acetyl-CoA(4-) + ATP + bicarbonate in the intracellular. Acetyl-CoA:carbon-dioxide ligase (ADP-forming) (EC 6.4.1.2), encoded by Franean1_3949 or Franean1_3950 or Franean1_3951 or Franean1_5982 or Franean1_4048 or Franean1_5916.
- diphosphate(3-) + AMP + palmitoyl-CoA <-> palmitate + CoA + ATP in the intracellular. Palmitate:CoA ligase (AMP-forming) (EC 6.2.1.12, 6.2.1.3), encoded by Franean1_1820 or Franean1_3960 or Franean1_4754 or MetaCyc_GHPI_2839_MONOMER or MetaCyc_GHPI_2882_MONOMER or MetaCyc_GHPI_3438_MONOMER or MetaCyc_GHPI_3507_MONOMER or MetaCyc_GHPI_4328_MONOMER or MetaCyc_GHPI_5804_MONOMER.

Genes: Franean1_6505, Franean1_0771, Franean1_1907, Franean1_4191, Franean1_2226, Franean1_1262, Franean1_5754, Franean1_2230, Franean1_2395, Franean1_2699, Franean1_3110, Franean1_3233, Franean1_3927, Franean1_4114, Franean1_6237, Franean1_1264, Franean1_3487, Franean1_3614, Franean1_4851, Franean1_5756, Franean1_1265, Franean1_1820, Franean1_3960, Franean1_4754, MetaCyc_GHPI_2839_MONOMER, MetaCyc_GHPI_2882_MONOMER, MetaCyc_GHPI_3438_MONOMER, MetaCyc_GHPI_3507_MONOMER, MetaCyc_GHPI_4328_MONOMER, MetaCyc_GHPI_5804_MONOMER, Franean1_3949, Franean1_3950, Franean1_3951, Franean1_5982, Franean1_4048, Franean1_5916

Subsystem: Fatty acid biosynthesis